Glycerophospholipid metabolism in Halalkalicoccus jeotgali B3
Subsystem of KBase model GCF_000196895.1, a genome-scale metabolic model of Halalkalicoccus jeotgali B3. It holds 29 reactions and 9 genes.
The model file names no subsystems; reactions are grouped by the subsystem or pathway that their identifiers have in BiGG, VMH, KEGG or MetaCyc, so a group may be only a fragment of its pathway.

1. Phosphatidylserine syntase (n-C14:0), EC 2.7.8.8
   L-Serine + CDP-1,2-ditetradecanoylglycerol => CMP + 2 H+ + phosphatidylserine ditetradecanoyl  (cytosol)
   Genes: HACJB3_RS10470

2. Phosphatidylserine decarboxylase (n-C14:0), EC 4.1.1.65
   2 H+ + phosphatidylserine ditetradecanoyl <=> CO2 + phosphatidylethanolamine ditetradecanoyl  (cytosol)
   Genes: HACJB3_RS09110

3. Phosphatidylserine syntase (n-C16:1), EC 2.7.8.8
   L-Serine + CDP-1,2-dihexadec-9-enoylglycerol => CMP + 2 H+ + phosphatidylserine dihexadec-9-enoyl  (cytosol)
   Genes: HACJB3_RS10470

4. Phosphatidylserine decarboxylase (n-C16:1), EC 4.1.1.65
   2 H+ + phosphatidylserine dihexadec-9-enoyl <=> CO2 + phosphatidylethanolamine dihexadec-9enoyl  (cytosol)
   Genes: HACJB3_RS09110

5. Glycerophosphodiester phosphodiesterase (Glycerophosphoglycerol), EC 3.1.4.46
   H2O + Glycerophosphoglycerol <=> H+ + Glycerol-3-phosphate + Glycerol  (cytosol)
   Genes: HACJB3_RS06035 and HACJB3_RS09725

6. Phosphatidylglycerol synthase (n-C16:0), EC 2.7.8.5
   Glycerol-3-phosphate + CDP-1,2-dihexadecanoylglycerol <=> CMP + Phosphatidylglycerophosphate dihexadecanoyl  (cytosol)
   Genes: HACJB3_RS07135

7. Phosphatidylglycerol synthase (n-C18:1), EC 2.7.8.5
   Glycerol-3-phosphate + CDP-1,2-dioctadec-11-enoylglycerol <=> CMP + Phosphatidylglycerophosphate dioctadec-11-enoyl  (cytosol)
   Genes: HACJB3_RS07135

8. Phosphatidylglycerol synthase (n-C18:0), EC 2.7.8.5
   Glycerol-3-phosphate + CDP-1,2-dioctadecanoylglycerol <=> CMP + Phosphatidylglycerophosphate dioctadecanoyl  (cytosol)
   Genes: HACJB3_RS07135

9. sn-Glycerol-3-phosphate:(acceptor) 2-oxidoreductase, EC 1.1.5.3, 1.1.99.5
   FAD + H+ + Glycerol-3-phosphate <=> Glycerone-phosphate + FADH2  (cytosol)
   Genes: glpB or glpA

10. Phosphatidylglycerol synthase (n-C14:1), EC 2.7.8.5
   Glycerol-3-phosphate + CDP-1,2-ditetradec-7-enoylglycerol <=> CMP + Phosphatidylglycerophosphate ditetradec-7-enoyl  (cytosol)
   Genes: HACJB3_RS07135

11. Phosphatidylglycerol synthase (n-C14:0), EC 2.7.8.5
   Glycerol-3-phosphate + CDP-1,2-ditetradecanoylglycerol <=> CMP + Phosphatidylglycerophosphate ditetradecanoyl  (cytosol)
   Genes: HACJB3_RS07135

12. Phosphatidylglycerol synthase (n-C12:0), EC 2.7.8.5
   Glycerol-3-phosphate + CDP-1,2-didodecanoylglycerol <=> CMP + Phosphatidylglycerophosphate didodecanoyl  (cytosol)
   Genes: HACJB3_RS07135

13. Phosphatidylglycerol synthase (n-C16:1), EC 2.7.8.5
   Glycerol-3-phosphate + CDP-1,2-dihexadec-9-enoylglycerol <=> CMP + Phosphatidylglycerophosphate dihexadec-9-enoyl  (cytosol)
   Genes: HACJB3_RS07135

14. sn-Glycero-3-phosphocholine glycerophosphohydrolase, EC 3.1.4.2, 3.1.4.46
   H2O + Glycerophosphocholine => H+ + Glycerol-3-phosphate + Choline  (cytosol)
   Genes: HACJB3_RS06035 and HACJB3_RS09725

15. Phosphatidylserine syntase (n-C12:0), EC 2.7.8.8
   L-Serine + CDP-1,2-didodecanoylglycerol => CMP + 2 H+ + phosphatidylserine didodecanoyl  (cytosol)
   Genes: HACJB3_RS10470

16. Phosphatidylserine decarboxylase (n-C12:0), EC 4.1.1.65
   2 H+ + phosphatidylserine didodecanoyl <=> CO2 + phosphatidylethanolamine didodecanoyl  (cytosol)
   Genes: HACJB3_RS09110

17. sn-Glycero-3-phosphoethanolamine glycerophosphohydrolase, EC 3.1.4.2, 3.1.4.46
   H2O + Glycerophosphoethanolamine => H+ + Glycerol-3-phosphate + Aminoethanol  (cytosol)
   Genes: HACJB3_RS06035 and HACJB3_RS09725

18. ethanolamine ammonia-lyase (acetaldehyde-forming), EC 4.3.1.7
   Aminoethanol => NH3 + Acetaldehyde  (cytosol)
   Genes: HACJB3_RS15490 or eutC

19. Phosphatidylserine syntase (n-C18:1), EC 2.7.8.8
   L-Serine + CDP-1,2-dioctadec-11-enoylglycerol => CMP + 2 H+ + phosphatidylserine dioctadec-11-enoyl  (cytosol)
   Genes: HACJB3_RS10470

20. Phosphatidylserine decarboxylase (n-C18:1), EC 4.1.1.65
   2 H+ + phosphatidylserine dioctadec-11-enoyl <=> CO2 + phosphatidylethanolamine dioctadec-11-enoyl  (cytosol)
   Genes: HACJB3_RS09110

21. Phosphatidylserine syntase (n-C14:1), EC 2.7.8.8
   L-Serine + CDP-1,2-ditetradec-7-enoylglycerol => CMP + 2 H+ + phosphatidylserine ditetradec-7-enoyl  (cytosol)
   Genes: HACJB3_RS10470

22. Phosphatidylserine decarboxylase (n-C14:1), EC 4.1.1.65
   2 H+ + phosphatidylserine ditetradec-7-enoyl <=> CO2 + phosphatidylethanolamine ditetradec-7-enoyl  (cytosol)
   Genes: HACJB3_RS09110

23. Phosphatidylserine syntase (n-C16:0), EC 2.7.8.8
   L-Serine + CDP-1,2-dihexadecanoylglycerol => CMP + 2 H+ + phosphatidylserine dihexadecanoyl  (cytosol)
   Genes: HACJB3_RS10470

24. Phosphatidylserine decarboxylase (n-C16:0), EC 4.1.1.65
   2 H+ + phosphatidylserine dihexadecanoyl <=> CO2 + phosphatidylethanolamine dihexadecanoyl  (cytosol)
   Genes: HACJB3_RS09110

25. Lysophospholipase L2 (2-acylglycerophosphoglycerol, n-C18:0), EC 3.1.1.5
   H+ + ocdca + Glycerophosphoglycerol => H2O + 2-Acyl-sn-glycero-3-phosphoglycerol octadecanoyl  (cytosol)

26. Phospholipase A1 (phosphatidylglycerol, n-C18:0) (periplasm), EC 3.1.1.32
   H+ + ocdca + 2-Acyl-sn-glycero-3-phosphoglycerol octadecanoyl => H2O + Phosphatidylglycerol dioctadecanoyl  (cytosol)

27. CDP-diacylglycerol synthetase (n-C18:0), EC 2.7.7.41
   CTP + 1,2-dioctadecanoyl-sn-glycerol 3-phosphate => PPi + H+ + CDP-1,2-dioctadecanoylglycerol  (cytosol)

28. Phosphatidylserine syntase (n-C18:0), EC 2.7.8.8
   L-Serine + CDP-1,2-dioctadecanoylglycerol => CMP + 2 H+ + phosphatidylserine dioctadecanoyl  (cytosol)
   Genes: HACJB3_RS10470

29. Phosphatidylserine decarboxylase (n-C18:0), EC 4.1.1.65
   2 H+ + phosphatidylserine dioctadecanoyl <=> CO2 + phosphatidylethanolamine dioctadecanoyl  (cytosol)
   Genes: HACJB3_RS09110

Genes: HACJB3_RS15490, eutC, HACJB3_RS10470, HACJB3_RS06035, HACJB3_RS09725, HACJB3_RS09110, HACJB3_RS07135, glpB, glpA